One subsystem of MMR (Mouse-GEM), a genome-scale metabolic model of Mus musculus: 15 reactions and 11 genes.

- D-xylose + NADP+ => D-xylonolactone + H+ + NADPH in the cytosol. HMR_4594 (EC 1.1.1.179), encoded by Dhdh.
- D-xylose + H+ + NADPH <=> NADP+ + xylitol in the cytosol. HMR_4592 (EC 1.1.1.21), encoded by Akr1b1 [Akr1b3] or Akr1b8.
- NAD+ + xylitol => H+ + L-xylulose + NADH in the cytosol. HMR_4591 (EC 1.1.1.15), encoded by Pecr.
- H+ + L-xylulose + NADPH => NADP+ + xylitol in the cytosol. HMR_4590 (EC 1.1.1.10), encoded by Dcxr.
- NAD+ + xylitol => D-xylulose + H+ + NADH in the cytosol. HMR_4593 (EC 1.1.1.9), no gene assigned.
- ADP + D-xylulose-5-phosphate <=> ATP + D-xylulose in the cytosol. HMR_4595 (EC 2.7.1.17), encoded by Xylb.
- H+ + L-xylulose + NADH <=> L-arabitol + NAD+ in the cytosol. HMR_8342, no gene assigned.
- H+ + L-arabinose + NADPH => L-arabitol + NADP+ in the cytosol. HMR_8341 (EC 1.1.1.21, 1.1.1.2), encoded by Akr1a1 or Akr1b1 [Akr1b3] or Akr7a5.
- ATP + D-ribulose => ADP + ribulose-5-phosphate in the cytosol. HMR_8726 (EC 2.7.1.15), encoded by Rbks.
- H2O + UDP-glucuronate => D-glucuronate 1-phosphate + UMP in the cytosol. HMR_8727, no gene assigned.
- D-glucuronate 1-phosphate + H2O => glucuronate + Pi in the cytosol. HMR_8728, no gene assigned.
- glucuronate + H+ + NADPH => L-gulonate + NADP+ in the cytosol. HMR_6537 (EC 1.1.1.2), encoded by Akr1a1.
- L-gulonate + NAD+ => 3-dehydro-L-gulonate + H+ + NADH in the cytosol. HMR_8352 (EC 1.1.1.45), encoded by Cryl1.
- 3-dehydro-L-gulonate => CO2 + L-xylulose in the cytosol. HMR_8353 (EC 4.1.1.34), no gene assigned.
- H2O + UDP-glucuronate => glucuronate + UDP in the cytosol. HMR_8729 (EC 4.1.1.35), encoded by Uxs1.

Genes: Dhdh, Dcxr, Pecr, Akr1b1, Akr1b8, Xylb, Akr1a1, Akr7a5, Cryl1, Rbks, Uxs1

Subsystem: Pentose and glucuronate interconversions